Path2Models BMID000000142002: genome-scale metabolic model of Staphylococcus carnosus (strain TM300)
Generated automatically from KEGG and MetaCyc with the SuBliMinaL Toolbox for the Path2Models project (PMID 24180668). The file also holds 910 placeholder transport steps without genes, one for each metabolite, which are not listed.

The model has 923 reactions, 1763 metabolites and 553 genes. Metabolites by compartment: intracellular 866, extracellular 864, biomass 33.
The model assigns no subsystems; reactions are grouped by the KEGG pathway of their KEGG reaction, so a group may be only a fragment of its pathway. Arrows are two-way because the pipeline did not curate directions.

Subsystems (reactions, genes):
- Purine metabolism: 84, 65
- Pyrimidine metabolism: 63, 43
- Glycolysis / Gluconeogenesis: 43, 47
- Fatty acid biosynthesis: 43, 16
- Pyruvate metabolism: 39, 49
- Arginine and proline metabolism: 36, 27
- Amino sugar and nucleotide sugar metabolism: 32, 33
- Alanine, aspartate and glutamate metabolism: 29, 25
- Phenylalanine, tyrosine and tryptophan biosynthesis: 29, 19
- Citrate cycle (TCA cycle): 26, 27
- Glycine, serine and threonine metabolism: 26, 34
- Cysteine and methionine metabolism: 26, 22
- Pentose phosphate pathway: 25, 23
- Carbon fixation pathways in prokaryotes: 25, 44
- Methane metabolism: 24, 38
- Valine, leucine and isoleucine biosynthesis: 24, 10
- Aminoacyl-tRNA biosynthesis: 24, 26
- Reactions with no subsystem: 23, 41
- One carbon pool by folate: 22, 13
- Folate biosynthesis: 22, 17
- Galactose metabolism: 21, 20
- Valine, leucine and isoleucine degradation: 20, 20
- Pantothenate and CoA biosynthesis: 19, 16
- Carbon fixation in photosynthetic organisms: 18, 18
- Fatty acid degradation: 18, 12
- Nitrogen metabolism: 18, 16
- Porphyrin and chlorophyll metabolism: 18, 16
- Butanoate metabolism: 17, 22
- Peptidoglycan biosynthesis: 17, 14
- Starch and sucrose metabolism: 16, 16
- Histidine metabolism: 16, 17
- Fructose and mannose metabolism: 15, 19
- Glycerophospholipid metabolism: 15, 18
- Nicotinate and nicotinamide metabolism: 15, 9
- Glyoxylate and dicarboxylate metabolism: 14, 18
- Terpenoid backbone biosynthesis: 14, 12
- Glycerolipid metabolism: 14, 18
- Lysine biosynthesis: 14, 16
- Propanoate metabolism: 13, 19
- Fatty acid elongation: 13, 5
- Ubiquinone and other terpenoid-quinone biosynthesis: 13, 10
- Sulfur metabolism: 13, 10
- Biotin metabolism: 13, 11
- Selenocompound metabolism: 10, 8
- Tryptophan metabolism: 9, 12
- Cyanoamino acid metabolism: 9, 6
- Thiamine metabolism: 9, 13
- Riboflavin metabolism: 9, 5
- Vitamin B6 metabolism: 8, 4
- Lysine degradation: 7, 11
- Phenylalanine metabolism: 7, 5
- Glutathione metabolism: 6, 5
- Biosynthesis of unsaturated fatty acids: 6, 8
- Tyrosine metabolism: 6, 5
- D-Glutamine and D-glutamate metabolism: 6, 8
- C5-Branched dibasic acid metabolism: 6, 8
- beta-Alanine metabolism: 6, 6
- Chloroalkane and chloroalkene degradation: 6, 6
- Naphthalene degradation: 6, 3
- Inositol phosphate metabolism: 4, 2
- Pentose and glucuronate interconversions: 4, 8
- Benzoate degradation: 4, 6
- Taurine and hypotaurine metabolism: 4, 6
- Chlorocyclohexane and chlorobenzene degradation: 4, 2
- Phosphonate and phosphinate metabolism: 4, 4
- D-Alanine metabolism: 4, 6
- Lipoic acid metabolism: 4, 3
- Synthesis and degradation of ketone bodies: 3, 4
- Glucosinolate biosynthesis: 3, 1
- D-Arginine and D-ornithine metabolism: 3, 1
- Streptomycin biosynthesis: 3, 3
- alpha-Linolenic acid metabolism: 3, 1
- Polycyclic aromatic hydrocarbon degradation: 3, 1
- Ascorbate and aldarate metabolism: 2, 3
- Geraniol degradation: 2, 1
- Novobiocin biosynthesis: 2, 3
- Isoquinoline alkaloid biosynthesis: 2, 2
- Tropane, piperidine and pyridine alkaloid biosynthesis: 2, 2
- Aminobenzoate degradation: 2, 2
- Bisphenol degradation: 2, 1
- Arachidonic acid metabolism: 2, 1
- Toluene degradation: 2, 1
- Limonene and pinene degradation: 2, 4
- Carotenoid biosynthesis: 2, 1
- Primary bile acid biosynthesis: 2, 1
- Sphingolipid metabolism: 2, 1
- Retinol metabolism: 2, 2
- Biosynthesis of siderophore group nonribosomal peptides: 1, 1
- Atrazine degradation: 1, 3
- Caprolactam degradation: 1, 1
- Dioxin degradation: 1, 1
- Benzoxazinoid biosynthesis: 1, 1
- Butirosin and neomycin biosynthesis: 1, 1
- Tetracycline biosynthesis: 1, 6
- Aflatoxin biosynthesis: 1, 6
- Steroid biosynthesis: 1, 1
- Sesquiterpenoid and triterpenoid biosynthesis: 1, 1
- Zeatin biosynthesis: 1, 1
- Xylene degradation: 1, 1
- Phenylpropanoid biosynthesis: 1, 2
- Biosynthesis of ansamycins: 1, 1
- Ethylbenzene degradation: 1, 1

Biomass reaction BIOMASS_REACTION: glycine + L-tyrosine zwitterion + L-aspartate(1-) + L-lysinium(1+) + L-threonine zwitterion + L-isoleucine zwitterion + L-leucine zwitterion + L-valine zwitterion + L-argininium(1+) + L-asparagine zwitterion + glutamate(1-) + L-glutamine zwitterion + L-proline + L-histidine zwitterion + L-alanine zwitterion + L-serine + L-cysteine zwitterion + L-methionine zwitterion + L-phenylalanine + L-tryptophan zwitterion + AMP + GMP(3-) + CMP + UMP(2-) + dAMP + dGMP(2-) + dCMP(2-) + dTMP + glycogen + ATP => ADP + phosphate + biomass